Pathway: Lipoic acid metabolism - Anseongella ginsenosidimutans
KEGG pathway agd00785
Organism: Anseongella ginsenosidimutans (Prokaryotes > Bacteria > Bacteroidota > Anseongella)
Derived from the reference map by orthology, which does not show that the pathway is active here.
Class: Metabolism > Metabolism of cofactors and vitamins

Pyruvate oxidation, pyruvate => acetyl-CoA (module M00307, complete in this genome)
1) Pyruvate + Thiamin diphosphate => 2-(alpha-Hydroxyethyl)thiamine diphosphate. Pyruvate + Thiamin diphosphate <=> 2-(alpha-Hydroxyethyl)thiamine diphosphate + CO2 (R00014, EC 1.2.4.1). Catalysed by pyruvate dehydrogenase E1 component subunit alpha: pdhA (FRZ59_03690); pyruvate dehydrogenase E1 component subunit beta: FRZ59_06535.
2) 2-(alpha-Hydroxyethyl)thiamine diphosphate + Enzyme N6-(lipoyl)lysine <=> [Dihydrolipoyllysine-residue acetyltransferase] S-acetyldihydrolipoyllysine + Thiamin diphosphate (R03270, EC 1.2.4.1). Catalysed by pyruvate dehydrogenase E1 component subunit alpha: pdhA; pyruvate dehydrogenase E1 component subunit beta: FRZ59_06535.
3) [Dihydrolipoyllysine-residue acetyltransferase] S-acetyldihydrolipoyllysine => Acetyl-CoA + Enzyme N6-(dihydrolipoyl)lysine. Acetyl-CoA + Enzyme N6-(dihydrolipoyl)lysine <=> CoA + [Dihydrolipoyllysine-residue acetyltransferase] S-acetyldihydrolipoyllysine (R02569, EC 2.3.1.12). Catalysed by pyruvate dehydrogenase E2 component (dihydrolipoyllysine-residue acetyltransferase): FRZ59_03685.
- Alternative to steps 1-3: Pyruvate => Acetyl-CoA. Pyruvate + CoA + NAD+ <=> Acetyl-CoA + CO2 + NADH + H+ (R00209, EC 1.2.1.104). Catalysed by pyruvate dehydrogenase E1 component subunit alpha: pdhA; pyruvate dehydrogenase E1 component subunit beta: FRZ59_06535; dihydrolipoyl dehydrogenase: lpdA (FRZ59_08050), lpdA (FRZ59_14380); pyruvate dehydrogenase E2 component (dihydrolipoyllysine-residue acetyltransferase): FRZ59_03685.
4) Enzyme N6-(dihydrolipoyl)lysine <=> Enzyme N6-(lipoyl)lysine. Enzyme N6-(dihydrolipoyl)lysine + NAD+ <=> Enzyme N6-(lipoyl)lysine + NADH + H+ (R07618, EC 1.8.1.4). Catalysed by dihydrolipoyl dehydrogenase: lpdA.

Lipoic acid biosynthesis, plants and bacteria, octanoyl-ACP => dihydrolipoyl-E2/H (module M00881, complete in this genome)
1) Octanoyl-[acp] => [Lipoyl-carrier protein E2]-N6-octanoyl-L-lysine. Octanoyl-[acp] + Lipoyl-carrier protein E2 <=> [Lipoyl-carrier protein E2]-N6-octanoyl-L-lysine + Acyl-carrier protein (R12427, EC 2.3.1.181). Catalysed by lipoyl(octanoyl) transferase: lipB (FRZ59_02365).
2) [Lipoyl-carrier protein E2]-N6-octanoyl-L-lysine => Enzyme N6-(dihydrolipoyl)lysine. [Lipoyl-carrier protein E2]-N6-octanoyl-L-lysine + [Fe-S] cluster scaffold protein carrying a [4Fe-4S]2+ cluster + 2 S-Adenosyl-L-methionine + 2 Reduced [2Fe-2S] ferredoxin + 8 H+ <=> Enzyme N6-(dihydrolipoyl)lysine + [Fe-S] cluster scaffold protein + 2 Hydrogen sulfide + 4 Fe2+ + 2 L-Methionine + 2 5'-Deoxyadenosine + 2 Oxidized [2Fe-2S] ferredoxin (R12423, EC 2.8.1.8). Catalysed by lipoyl synthase: lipA (FRZ59_18295).
3) From the substrate of step 1: Octanoyl-[acp] => [Glycine cleavage system H]-N6-octanoyl-L-lysine. Octanoyl-[acp] + Glycine cleavage system H <=> [Glycine cleavage system H]-N6-octanoyl-L-lysine + Acyl-carrier protein (R12428, EC 2.3.1.181). Catalysed by lipoyl(octanoyl) transferase: lipB.
4) [Glycine cleavage system H]-N6-octanoyl-L-lysine => Dihydrolipoylprotein. [Glycine cleavage system H]-N6-octanoyl-L-lysine + [Fe-S] cluster scaffold protein carrying a [4Fe-4S]2+ cluster + 2 S-Adenosyl-L-methionine + 2 Reduced [2Fe-2S] ferredoxin + 8 H+ <=> Dihydrolipoylprotein + [Fe-S] cluster scaffold protein + 2 Hydrogen sulfide + 4 Fe2+ + 2 L-Methionine + 2 5'-Deoxyadenosine + 2 Oxidized [2Fe-2S] ferredoxin (R12424, EC 2.8.1.8). Catalysed by lipoyl synthase: lipA.

Glycine cleavage system (module M00621, complete in this genome)
1) Glycine + Lipoylprotein <=> [Protein]-S8-aminomethyldihydrolipoyllysine + CO2 (R03425, EC 1.4.4.2). Catalysed by glycine cleavage system P protein (glycine dehydrogenase): gcvP (FRZ59_00095).
2) [Protein]-S8-aminomethyldihydrolipoyllysine + Tetrahydrofolate <=> Dihydrolipoylprotein + 5,10-Methylenetetrahydrofolate + Ammonia (R04125, EC 2.1.2.10). Catalysed by glycine cleavage system T protein (aminomethyltransferase): gcvT (FRZ59_07620).
3) Dihydrolipoylprotein <=> Lipoylprotein. Dihydrolipoylprotein + NAD+ <=> Lipoylprotein + NADH + H+ (R03815, EC 1.8.1.4). Catalysed by dihydrolipoyl dehydrogenase: lpdA.
4) From the substrate of step 2: Glycine + Tetrahydrofolate => Ammonia + 5,10-Methylenetetrahydrofolate. Glycine + Tetrahydrofolate + NAD+ <=> 5,10-Methylenetetrahydrofolate + Ammonia + CO2 + NADH + H+ (R01221, EC 1.4.1.27). Catalysed by glycine cleavage system P protein (glycine dehydrogenase): gcvP; dihydrolipoyl dehydrogenase: lpdA; glycine cleavage system T protein (aminomethyltransferase): gcvT; glycine cleavage system H protein: gcvH (FRZ59_00740).

Further reactions
- 2-Oxoglutarate + Thiamin diphosphate => 3-Carboxy-1-hydroxypropyl-ThPP. 2-Oxoglutarate + Thiamin diphosphate <=> 3-Carboxy-1-hydroxypropyl-ThPP + CO2 (R00621, EC 1.2.4.2). Catalysed by 2-oxoglutarate dehydrogenase E1 component: FRZ59_07925.
- 3-Carboxy-1-hydroxypropyl-ThPP + Enzyme N6-(lipoyl)lysine <=> [Dihydrolipoyllysine-residue succinyltransferase] S-succinyldihydrolipoyllysine + Thiamin diphosphate (R03316, EC 1.2.4.2). Catalysed by 2-oxoglutarate dehydrogenase E1 component: FRZ59_07925.
- Links Thiamin diphosphate + 3-Methyl-2-oxobutanoic acid and 2-Methyl-1-hydroxypropyl-ThPP. 3-Methyl-2-oxobutanoic acid + Thiamin diphosphate <=> 2-Methyl-1-hydroxypropyl-ThPP + CO2 (R07599, EC 1.2.4.4). Catalysed by 2-oxoisovalerate dehydrogenase E1 component: FRZ59_01385.
- Links 2-Methyl-1-hydroxypropyl-ThPP + Enzyme N6-(lipoyl)lysine and Thiamin diphosphate + [Dihydrolipoyllysine-residue (2-methylpropanoyl)transferase] S-(2-methylpropanoyl)dihydrolipoyllysine. 2-Methyl-1-hydroxypropyl-ThPP + Enzyme N6-(lipoyl)lysine <=> [Dihydrolipoyllysine-residue (2-methylpropanoyl)transferase] S-(2-methylpropanoyl)dihydrolipoyllysine + Thiamin diphosphate (R07600, EC 1.2.4.4). Catalysed by 2-oxoisovalerate dehydrogenase E1 component: FRZ59_01385.
- Links Thiamin diphosphate + 4-Methyl-2-oxopentanoate and 3-Methyl-1-hydroxybutyl-ThPP. 4-Methyl-2-oxopentanoate + Thiamin diphosphate <=> 3-Methyl-1-hydroxybutyl-ThPP + CO2 (R07601, EC 1.2.4.4). Catalysed by 2-oxoisovalerate dehydrogenase E1 component: FRZ59_01385.
- Links 3-Methyl-1-hydroxybutyl-ThPP + Enzyme N6-(lipoyl)lysine and Thiamin diphosphate + [Dihydrolipoyllysine-residue (2-methylpropanoyl)transferase] S-(3-methylbutanoyl)dihydrolipoyllysine. 3-Methyl-1-hydroxybutyl-ThPP + Enzyme N6-(lipoyl)lysine <=> [Dihydrolipoyllysine-residue (2-methylpropanoyl)transferase] S-(3-methylbutanoyl)dihydrolipoyllysine + Thiamin diphosphate (R07602, EC 1.2.4.4). Catalysed by 2-oxoisovalerate dehydrogenase E1 component: FRZ59_01385.
- Links Thiamin diphosphate + (S)-3-Methyl-2-oxopentanoic acid and 2-Methyl-1-hydroxybutyl-ThPP. (S)-3-Methyl-2-oxopentanoic acid + Thiamin diphosphate <=> 2-Methyl-1-hydroxybutyl-ThPP + CO2 (R07603, EC 1.2.4.4). Catalysed by 2-oxoisovalerate dehydrogenase E1 component: FRZ59_01385.
- Links 2-Methyl-1-hydroxybutyl-ThPP + Enzyme N6-(lipoyl)lysine and Thiamin diphosphate + [Dihydrolipoyllysine-residue (2-methylpropanoyl)transferase] S-(2-methylbutanoyl)dihydrolipoyllysine. 2-Methyl-1-hydroxybutyl-ThPP + Enzyme N6-(lipoyl)lysine <=> [Dihydrolipoyllysine-residue (2-methylpropanoyl)transferase] S-(2-methylbutanoyl)dihydrolipoyllysine + Thiamin diphosphate (R07604, EC 1.2.4.4). Catalysed by 2-oxoisovalerate dehydrogenase E1 component: FRZ59_01385.
- [Dihydrolipoyllysine-residue succinyltransferase] S-glutaryldihydrolipoyllysine => Enzyme N6-(dihydrolipoyl)lysine + Glutaryl-CoA. Glutaryl-CoA + Enzyme N6-(dihydrolipoyl)lysine <=> CoA + [Dihydrolipoyllysine-residue succinyltransferase] S-glutaryldihydrolipoyllysine (R02571, EC 2.3.1.61). Catalysed by 2-oxoglutarate dehydrogenase E2 component (dihydrolipoamide succinyltransferase): FRZ59_15960, odhB (FRZ59_07930).
- [Dihydrolipoyllysine-residue succinyltransferase] S-succinyldihydrolipoyllysine => Succinyl-CoA + Enzyme N6-(dihydrolipoyl)lysine. Succinyl-CoA + Enzyme N6-(dihydrolipoyl)lysine <=> CoA + [Dihydrolipoyllysine-residue succinyltransferase] S-succinyldihydrolipoyllysine (R02570, EC 2.3.1.61). Catalysed by 2-oxoglutarate dehydrogenase E2 component (dihydrolipoamide succinyltransferase): FRZ59_15960, odhB.

Compounds on the reference map, across all species
CO2; Ammonia; Pyruvate; Acetyl-CoA; 2-Oxoglutarate; Glycine; Thiamin diphosphate; Succinyl-CoA; Tetrahydrofolate; 3-Methyl-2-oxobutanoic acid; 5,10-Methylenetetrahydrofolate; 4-Methyl-2-oxopentanoate; 2-Oxoadipate; Glutaryl-CoA; 2-Methylpropanoyl-CoA; (S)-3-Methyl-2-oxopentanoic acid; [Protein]-S8-aminomethyldihydrolipoyllysine; Octanoyl-CoA; Lipoylprotein; Dihydrolipoate; 3-Methylbutanoyl-CoA; Dihydrolipoylprotein; 2-(alpha-Hydroxyethyl)thiamine diphosphate; 3-Carboxy-1-hydroxypropyl-ThPP; Octanoyl-[acp]; [Dihydrolipoyllysine-residue succinyltransferase] S-glutaryldihydrolipoyllysine; Octanoic acid; Enzyme N6-(lipoyl)lysine; Enzyme N6-(dihydrolipoyl)lysine; 3-Methyl-1-hydroxybutyl-ThPP; [Dihydrolipoyllysine-residue (2-methylpropanoyl)transferase] S-(3-methylbutanoyl)dihydrolipoyllysine; 2-Methyl-1-hydroxypropyl-ThPP; [Dihydrolipoyllysine-residue (2-methylpropanoyl)transferase] S-(2-methylpropanoyl)dihydrolipoyllysine; 2-Methyl-1-hydroxybutyl-ThPP; [Dihydrolipoyllysine-residue (2-methylpropanoyl)transferase] S-(2-methylbutanoyl)dihydrolipoyllysine; (S)-2-Methylbutanoyl-CoA; Lipoyl-AMP; (R)-Lipoate; [Dihydrolipoyllysine-residue succinyltransferase] S-succinyldihydrolipoyllysine; [Dihydrolipoyllysine-residue acetyltransferase] S-acetyldihydrolipoyllysine; [Glycine cleavage system H]-N6-octanoyl-L-lysine; [Lipoyl-carrier protein E2]-N6-octanoyl-L-lysine; Dihydrolipoyl-AMP; 4-Carboxy-1-hydroxybutyryl-ThPP

Modules complete in this genome
- Glycine cleavage system (M00621)
- Pyruvate oxidation, pyruvate => acetyl-CoA (M00307)
- Lipoic acid biosynthesis, plants and bacteria, octanoyl-ACP => dihydrolipoyl-E2/H (M00881)

Related pathways
- Citrate cycle (TCA cycle); Fatty acid biosynthesis; Glycine, serine and threonine metabolism; Valine, leucine and isoleucine degradation; Lysine degradation; Pyruvate metabolism
